A KEGG organism pathway
Organism: Sulfitobacter mediterraneus (Prokaryotes > Bacteria > Alphaproteobacteria > Sulfitobacter)
Projected from a reference pathway through KEGG orthologs, so not all of it need apply to this organism.

Reaction sequence 1
(1) Propanoyl-CoA => (S)-Methylmalonyl-CoA. ATP + Propanoyl-CoA + HCO3- <=> ADP + Orthophosphate + (S)-Methylmalonyl-CoA (R01859, EC 6.4.1.3). Catalysed by propionyl-CoA carboxylase alpha subunit: JNX03_07770; propionyl-CoA carboxylase beta subunit: JNX03_07805.
(2) (S)-Methylmalonyl-CoA <=> (R)-Methylmalonyl-CoA. (R)-Methylmalonyl-CoA <=> (S)-Methylmalonyl-CoA (R02765, EC 5.1.99.1). Catalysed by methylmalonyl-CoA/ethylmalonyl-CoA epimerase: mce (JNX03_15350).
(3) (R)-Methylmalonyl-CoA <=> Succinyl-CoA (R00833, EC 5.4.99.2). Catalysed by methylmalonyl-CoA mutase: scpA (JNX03_07750).

Further reactions
Propenoyl-CoA <=> 3-Hydroxypropionyl-CoA. 3-Hydroxypropionyl-CoA <=> Propenoyl-CoA + H2O (R03045, EC 4.2.1.17). Catalysed by 3-hydroxyacyl-CoA dehydrogenase / enoyl-CoA hydratase / 3-hydroxybutyryl-CoA epimerase: JNX03_09315.
3-Oxopropanoate => Acetyl-CoA. 3-Oxopropanoate + CoA + NAD+ <=> Acetyl-CoA + CO2 + NADH + H+ (R00705, EC 1.2.1.18, 1.2.1.27). Catalysed by malonate-semialdehyde dehydrogenase (acetylating) / methylmalonate-semialdehyde dehydrogenase: JNX03_03080.
3-Oxopropanoate => Acetyl-CoA. 3-Oxopropanoate + CoA + NADP+ <=> Acetyl-CoA + CO2 + NADPH + H+ (R00706, EC 1.2.1.18). Catalysed by malonate-semialdehyde dehydrogenase (acetylating) / methylmalonate-semialdehyde dehydrogenase: JNX03_03080.
(Z)-But-2-ene-1,2,3-tricarboxylate <=> (2S,3R)-3-Hydroxybutane-1,2,3-tricarboxylate. (2S,3R)-3-Hydroxybutane-1,2,3-tricarboxylate <=> (Z)-But-2-ene-1,2,3-tricarboxylate + H2O (R04425, EC 4.2.1.99). Catalysed by aconitate hydratase A / 2-methylisocitrate dehydratase: acnA (JNX03_01990).
Propanoyl-CoA <=> Propionyladenylate. Propionyladenylate + CoA <=> AMP + Propanoyl-CoA (R00926, EC 6.2.1.1, 6.2.1.17). Catalysed by acetyl-CoA synthetase: acs (JNX03_01770), JNX03_06270, acs (JNX03_17135); propionyl-CoA synthetase: JNX03_09390.
Propionyladenylate <=> Propanoate. ATP + Propanoate <=> Diphosphate + Propionyladenylate (R01354, EC 6.2.1.1, 6.2.1.17). Catalysed by acetyl-CoA synthetase: acs, JNX03_06270; propionyl-CoA synthetase: JNX03_09390.
Propanoyl phosphate <=> Propanoyl-CoA. Propanoyl-CoA + Orthophosphate <=> Propanoyl phosphate + CoA (R00921, EC 2.3.1.8). Catalysed by phosphate acetyltransferase: pta (JNX03_11935).
Thiamin diphosphate + 2-Oxobutanoate => 2-(alpha-Hydroxypropyl)thiamine diphosphate. 2-Oxobutanoate + Thiamin diphosphate <=> 2-(alpha-Hydroxypropyl)thiamine diphosphate + CO2 (R10996, EC 1.2.4.4). Catalysed by 2-oxoisovalerate dehydrogenase E1 component: JNX03_09195.
2-(alpha-Hydroxypropyl)thiamine diphosphate + Enzyme N6-(lipoyl)lysine <=> Enzyme N6-(S-propyldihydrolipoyl)lysine + Thiamin diphosphate (R10997, EC 1.2.4.4). Catalysed by 2-oxoisovalerate dehydrogenase E1 component: JNX03_09195.
Enzyme N6-(dihydrolipoyl)lysine => Enzyme N6-(lipoyl)lysine. Enzyme N6-(dihydrolipoyl)lysine + NAD+ <=> Enzyme N6-(lipoyl)lysine + NADH + H+ (R07618, EC 1.8.1.4). Catalysed by dihydrolipoyl dehydrogenase: lpdA (JNX03_03045), lpdA (JNX03_17985).
Propenoyl-CoA => Propanoyl-CoA. Propanoyl-CoA + NADP+ <=> Propenoyl-CoA + NADPH + H+ (R00919, EC 1.3.1.-). Catalysed by acrylyl-CoA reductase (NADPH): JNX03_05050.
beta-Alanine <=> 3-Oxopropanoate. beta-Alanine + 2-Oxoglutarate <=> 3-Oxopropanoate + L-Glutamate (R00908, EC 2.6.1.19). Catalysed by 4-aminobutyrate aminotransferase / (S)-3-amino-2-methylpropionate transaminase / 5-aminovalerate transaminase: gabT (JNX03_04850).
Acetyl-CoA => Malonyl-CoA. ATP + Acetyl-CoA + HCO3- <=> ADP + Orthophosphate + Malonyl-CoA (R00742, EC 6.4.1.2). Catalysed by acetyl-CoA carboxylase, biotin carboxylase subunit: accC (JNX03_02690); acetyl-CoA carboxylase carboxyl transferase subunit alpha: JNX03_11805; acetyl-CoA carboxylase biotin carboxyl carrier protein: accB (JNX03_02695).
(S)-Methylmalonate semialdehyde => Propanoyl-CoA. (S)-Methylmalonate semialdehyde + CoA + NAD+ <=> Propanoyl-CoA + CO2 + NADH + H+ (R00935, EC 1.2.1.27). Catalysed by malonate-semialdehyde dehydrogenase (acetylating) / methylmalonate-semialdehyde dehydrogenase: JNX03_03080.
Succinate <=> Succinyl-CoA. ATP + Succinate + CoA <=> ADP + Orthophosphate + Succinyl-CoA (R00405, EC 6.2.1.5). Catalysed by succinyl-CoA synthetase alpha subunit: sucD (JNX03_18015); succinyl-CoA synthetase beta subunit: sucC (JNX03_18030).

This pathway is Propanoate metabolism - Sulfitobacter mediterraneus.
KEGG pathway smed00640
Class: Metabolism > Carbohydrate metabolism

Modules complete in this genome
Propanoyl-CoA metabolism, propanoyl-CoA => succinyl-CoA (M00741)
